Protein biosynthesis > organelle machinery > mitochondrial ribosome > large ribosomal subunit proteome > component mtRPL1
Cardamine hirsuta, MapMan bin assignment (PLAZA 5.0)

Identifier: 17.7.1.1.1
Parent bin: Protein biosynthesis > organelle machinery > mitochondrial ribosome > large ribosomal subunit proteome

Genes assigned to this bin (1):
- CARHR137810
